Ligand: IFNB1
Organism: Canis lupus familiaris

Receptors in cell-cell communication lists:
1. IFNAR1: listed by ConnectomeDB2025; inferred from the human pair; PMID 17174979, 1834641, 23872679
2. IFNAR2: listed by ConnectomeDB2025; inferred from the human pair; PMID 10395669, 17174979, 23872679, 30733680